MapMan bin: Cell cycle organisation > mitosis and meiosis > meiotic recombination > meiotic exit
Species: Erigeron canadensis
Database: MapMan bin assignment (PLAZA 5.0)
Identifier: 13.3.5.6
Parent bin: Cell cycle organisation > mitosis and meiosis > meiotic recombination
Child terms with annotated genes: Cell cycle organisation > mitosis and meiosis > meiotic recombination > meiotic exit > meiotic exit regulator (MS5/TDM1) (2)

Cell cycle organisation > mitosis and meiosis > meiotic recombination > meiotic exit > meiotic exit regulator (MS5/TDM1) (2):
- ECA246G0521
- ECA246G4778
